# Rnase1
Organism: Mus musculus (translated from human by orthology)
Identifier: Q8C6G3

Regulation collected from pathway and interaction resources:
- Signalling regulators without a cited paper, each activates Rnase1: Ifna1, Ifna11, Ifna12, Ifna13, Ifna14, Ifna15, Ifna16, Ifna2, Ifna4, Ifna5, Ifna6, Ifna7, Ifna9, Ifnab [Wang]
- Foxp3 (Forkhead box protein P3) regulates transcription of Rnase1 [HTRIdb; PMID 20554955]
- Binding partners, no direction known: Rnase1 [HINT, HPRD; PMID 11021969, 11591351, 17586772, 19177350, 24100329]; Rnh1 [HINT, HPRD, IntAct, Lit-BM-17, SPIKE; PMID 11342552, 17350650, 29997244, 33961781, 9311977, 32814053, 16189514]